Organism: Saccharomonospora glauca K62. Proteins placed by automatic annotation (unreviewed entries).

Sub-pathway: 4-amino-2-methyl-5-diphosphomethylpyrimidine from 5-amino-1-(5-phospho-D-ribosyl)imidazole
Step 2 of 3: hydroxymethylpyrimidine kinase (EC 2.7.1.49); phosphooxymethylpyrimidine kinase (EC 2.7.4.7). Genes: SacglDRAFT_03833 (I1D6V5), SacglDRAFT_03838 (I1D6V9)
  4-amino-5-hydroxymethyl-2-methylpyrimidine + ATP = 4-amino-2-methyl-5-(phosphooxymethyl)pyrimidine + ADP + H(+) [RHEA:23096]
  4-amino-2-methyl-5-(phosphooxymethyl)pyrimidine + ATP = 4-amino-2-methyl-5-(diphosphooxymethyl)pyrimidine + ADP [RHEA:19893]

Sub-pathway: thiamine phosphate from 4-amino-2-methyl-5-diphosphomethylpyrimidine and 4-methyl-5-(2-phosphoethyl)-thiazole
Step 1 of 1: thiamine phosphate synthase (EC 2.5.1.3). Genes: thiE (SacglDRAFT_03843, I1D6W4)
  2-[(2R,5Z)-2-carboxy-4-methylthiazol-5(2H)-ylidene]ethyl phosphate + 4-amino-2-methyl-5-(diphosphooxymethyl)pyrimidine + 2 H(+) = thiamine phosphate + CO2 + diphosphate [RHEA:47844]
  2-(2-carboxy-4-methylthiazol-5-yl)ethyl phosphate + 4-amino-2-methyl-5-(diphosphooxymethyl)pyrimidine + 2 H(+) = thiamine phosphate + CO2 + diphosphate [RHEA:47848]
  4-methyl-5-(2-phosphooxyethyl)-thiazole + 4-amino-2-methyl-5-(diphosphooxymethyl)pyrimidine + H(+) = thiamine phosphate + diphosphate [RHEA:22328]

Sub-pathway: thiamine diphosphate from thiamine phosphate
Step 1 of 1: thiamine-phosphate kinase (EC 2.7.4.16). Genes: thiL (SacglDRAFT_00997, I1CZ08)
  thiamine phosphate + ATP = thiamine diphosphate + ADP [RHEA:15913]

Not placed at a step:
Member: glycine oxidase (EC 1.4.3.19). Genes: SacglDRAFT_03842 (I1D6W3)
  glycine + O2 + H2O = glyoxylate + H2O2 + NH4(+) [RHEA:11532]
Member: tRNA uracil 4-sulfurtransferase (EC 2.8.1.4). Genes: thiI (SacglDRAFT_03067, I1D4Q9)
  [ThiI sulfur-carrier protein]-S-sulfanyl-L-cysteine + a uridine in tRNA + 2 reduced [2Fe-2S]-[ferredoxin] + ATP + H(+) = [ThiI sulfur-carrier protein]-L-cysteine + a 4-thiouridine in tRNA + 2 oxidized [2Fe-2S]-[ferredoxin] + AMP + diphosphate [RHEA:24176]
  [ThiS sulfur-carrier protein]-C-terminal Gly-Gly-AMP + S-sulfanyl-L-cysteinyl-[cysteine desulfurase] + AH2 = [ThiS sulfur-carrier protein]-C-terminal-Gly-aminoethanethioate + L-cysteinyl-[cysteine desulfurase] + A + AMP + 2 H(+) [RHEA:43340]
Member: phosphomethylpyrimidine synthase (EC 4.1.99.17). Genes: thiC (SacglDRAFT_03832, I1D6V4)
  5-amino-1-(5-phospho-beta-D-ribosyl)imidazole + S-adenosyl-L-methionine = 4-amino-2-methyl-5-(phosphooxymethyl)pyrimidine + CO + 5'-deoxyadenosine + formate + L-methionine + 3 H(+) [RHEA:24840]
Member: thiazole synthase (EC 2.8.1.10). Genes: thiG (SacglDRAFT_03840, I1D6W1)
  [ThiS sulfur-carrier protein]-C-terminal-Gly-aminoethanethioate + 2-iminoacetate + 1-deoxy-D-xylulose 5-phosphate = [ThiS sulfur-carrier protein]-C-terminal Gly-Gly + 2-[(2R,5Z)-2-carboxy-4-methylthiazol-5(2H)-ylidene]ethyl phosphate + 2 H2O + H(+) [RHEA:26297]

Pathway: thiamine diphosphate biosynthesis (cofactor biosynthesis) in Saccharomonospora glauca K62.
